Organism: Sphingobacterium paludis. Proteins placed by automatic annotation (unreviewed entries).

Sub-pathway: CMP-3-deoxy-D-manno-octulosonate from 3-deoxy-D-manno-octulosonate and CTP
Step 1 of 1: 3-deoxy-manno-octulosonate cytidylyltransferase (EC 2.7.7.38). Genes: kdsB (B0I21_101228, A0A4R7D806)
  3-deoxy-alpha-D-manno-oct-2-ulosonate + CTP = CMP-3-deoxy-beta-D-manno-octulosonate + diphosphate [RHEA:23448]

Pathway: CMP-3-deoxy-D-manno-octulosonate biosynthesis (nucleotide-sugar biosynthesis) in Sphingobacterium paludis.
